Lysine metabolism in Microbacterium testaceum StLB037
Subsystem of EMBL GEMs Microbacterium testaceum StLB037, a genome-scale metabolic model of Microbacterium testaceum StLB037. It holds 6 reactions and 7 genes.
The model file names no subsystems; reactions are grouped by the subsystem or pathway that their identifiers have in BiGG, VMH, KEGG or MetaCyc, so a group may be only a fragment of its pathway.

1. Lysine oxygenase (LYSMO), EC 1.13.12.2
   L-Lysine + O2 → CO2 + H+ + H2O + 5-Aminopentanamide  (cytosol)
   Genes: WP_013585547.1

2. APENTAMAH, EC 3.5.1.30
   H2O + 5-Aminopentanamide → 5-Aminopentanoate + Ammonia  (cytosol)
   Genes: WP_013586707.1

3. 5-aminopentanoate:2-oxoglutarate aminotransferase (APTNAT), EC 2.6.1.48
   2-Oxoglutarate + 5-Aminopentanoate ⇌ L-Glutamate + 5-Oxopentanoate  (cytosol)
   Genes: WP_013583235.1

4. Glutarate-semialdehyde:NAD+ oxidoreductase (OXPTNDH), EC 1.2.1.20
   H2O + NAD+ + 5-Oxopentanoate → 2 H+ + NADH + Glutarate  (cytosol)
   Genes: MTE01_RS03940 or WP_013583739.1 or WP_013585550.1

5. Glutaryl-CoA synthetase (GLCOAS), EC 6.2.1.6
   ATP + CoA + Glutarate → ADP + Phosphate + Glutaryl-CoA  (cytosol)

6. Glutaryl-CoA dehydrogenase (citosol) (GLUTCOADHc), EC 1.3.99.7
   FAD + H+ + Glutaryl-CoA → Crotonoyl-CoA + CO2 + FADH2  (cytosol)
   Genes: WP_013586477.1

Genes: WP_013586707.1, WP_013583235.1, WP_013586477.1, WP_013585547.1, MTE01_RS03940, WP_013583739.1, WP_013585550.1